One subsystem of EMBL GEMs Frankia symbiont of Datisca glomerata 4085684, a genome-scale metabolic model of Frankia symbiont of Datisca glomerata 4085684: 5 reactions and 7 genes.
The model file names no subsystems; reactions are grouped by the subsystem or pathway that their identifiers have in BiGG, VMH, KEGG or MetaCyc, so a group may be only a fragment of its pathway.

1. Malic enzyme (NAD), EC 1.1.1.39
   L-Malate + NAD+ -> CO2 + NADH + Pyruvate  (cytosol)
   Genes: WP_013872468.1

2. Malic enzyme (NADP), EC 1.1.1.40
   L-Malate + NADP+ -> CO2 + NADPH + Pyruvate  (cytosol)
   Genes: WP_013872468.1 or WP_013872868.1

3. Inorganic diphosphatase, EC 3.6.1.1
   H2O + Diphosphate -> H+ + 2 Phosphate  (cytosol)
   Genes: WP_013875361.1 or WP_083828129.1 or WP_083828367.1 or WP_085948585.1

4. Inorganic triphosphatase, EC 3.6.1.25
   H2O + Inorganic triphosphate -> H+ + Phosphate + Diphosphate  (cytosol)
   Genes: WP_013875361.1 or WP_083828367.1

5. Phosphoenolpyruvate carboxykinase, EC 4.1.1.49
   ATP + Oxaloacetate -> ADP + CO2 + Phosphoenolpyruvate  (cytosol)
   Genes: WP_013872280.1

Genes: WP_013872468.1, WP_013872868.1, WP_013875361.1, WP_083828129.1, WP_083828367.1, WP_085948585.1, WP_013872280.1

Subsystem: Anaplerotic Reactions